# Inositol phosphate metabolism - Vagococcus xieshaowenii
KEGG pathway vac00562
Organism: Vagococcus xieshaowenii (Prokaryotes > Bacteria > Bacilli > Vagococcus)
Genes are placed on KEGG's reference pathway by orthology. The organism may not use every step.
Only part of this genome's gene assignments is listed here.
Class: Metabolism > Carbohydrate metabolism

Reactions
  Glycerone phosphate => D-Glyceraldehyde 3-phosphate. D-Glyceraldehyde 3-phosphate <=> Glycerone phosphate (R01015, EC 5.3.1.1). Catalysed by triosephosphate isomerase (TIM): E4Z98_08880.
